Hippocampal synaptogenesis and neurogenesis
Canis familiaris pathway, WikiPathways WP5231
This pathway was inferred from Homo sapiens pathway WP5231.gpml (WP5231_r140112) with a 90.0% conversion rate.
Classified as: signaling pathway; hippocampal neuron; signaling pathway pertinent to development; regulatory pathway; synaptic differentiation pathway

Cognitive function and the consolidation of memory through hippocampal synaptogenesis and neurogenesis and the role of thyroxine.

Interactions (the order is not curated; it follows the arrows of the diagram):
1. Ca²⁺ -- Ca²⁺
2. Ca²⁺ leads to PRKCA
3. Ca²⁺ leads to CALM1 (CALM2)
4. PRKCA -- PRKCA [vesicle]
5. PRKCA [vesicle] leads to CREB1 [vesicle]
6. CREB1 [vesicle] -> (BDNF, NCAM1, PRL, BCL2, NGF, CCND2) (transcription/translation)
7. (BDNF, NCAM1, PRL, BCL2, NGF, CCND2) leads to Adult hippocampal neurogenesis
8. (BDNF, NCAM1, PRL, BCL2, NGF, CCND2) leads to Memory cognition(spatial memory, recognition memory, fear memory, pattern discrimination)
9. CALM1 (CALM2) leads to (CAMKK1, CAMKK2)
10. CALM1 (CALM2) leads to (CAMK2A, CAMK2B)
11. (CAMKK1, CAMKK2) leads to CAMK4
12. CAMK4 leads to HNRNPL
13. CAMK4 leads to CAMK4 [vesicle]
14. HNRNPL leads to PPARGC1A
15. PPARGC1A leads to Regulation of calcium homeostasis in neuronal cells. Influences brain development
16. CAMK4 [vesicle] leads to CREB1 [vesicle]
17. (CAMK2A, CAMK2B) is converted to Regulation of multiple postsynaptic and presynaptic proteins through phosphorylation (e.g. neurotransmitter synthesis, cytoskeletal regulation, calcium channel regulation)
18. Thyroxine (T4) leads to Thyroxine (T4)
19. Thyroxine (T4) is converted to Triiodothyronine (T3) (catalysed by DIO2)
20. Triiodothyronine (T3) leads to NRXN1:NRXN2:NRXN3 complex
21. Triiodothyronine (T3) leads to SYT2
22. Triiodothyronine (T3) leads to SYT12
23. Triiodothyronine (T3) leads to (CAMKK1, CAMKK2)
24. NRXN1:NRXN2:NRXN3 complex leads to Ca²⁺ dependent synaptic remodeling
25. SYT2 leads to Ca²⁺ dependent synaptic remodeling
26. SYT12 leads to Ca²⁺ dependent synaptic remodeling
27. Cytokines Growth factors leads to MAPK14
28. Cytokines Growth factors leads to MAPK1
29. MAPK14 leads to RPS6KA5 [vesicle]
30. RPS6KA5 [vesicle] leads to CREB1 [vesicle]
31. MAPK1 leads to RPS6KA1
32. RPS6KA1 leads to RPS6KA1 [vesicle]
33. RPS6KA1 [vesicle] leads to CREB1 [vesicle]
34. TrkB leads to MAPK1
35. ATP leads to cAMP
36. cAMP leads to PRKCA

Also drawn, without a connecting line: DRD1; AMPA; NMDA; Voltage-gated Ca²⁺ channel; K⁺; Na⁺; Ca²⁺

Genes and proteins (27): DRD1, PRKCA, CREB1, CALM2, CAMK2A, CAMK2B, CAMKK1, CAMKK2, CAMK4, MAPK14, MAPK1, RPS6KA1, RPS6KA5, DIO2, NRXN1, NRXN2, NRXN3, SYT2, SYT12, BDNF, NCAM1, PRL, BCL2, NGF, CCND2, HNRNPL, PPARGC1A

Metabolites: ATP (ChEBI 30616), Ca²⁺ (CHEBI:29108), Thyroxine (T4) (HMDB0000248), cAMP (ChEBI 17489), Na⁺ (CHEBI:29101), K⁺ (CHEBI:29103), Triiodothyronine (T3) (Chemspider 5707)

Diagram labels: CaMKK; CaMKII; Ca²⁺ dependent expression of neurogenic genes; Hippocampal neuron
Literature for components:
- NRXN1: PMID 34082683
- NRXN2: PMID 34082683
- NRXN3: PMID 34082683
- SYT2: PMID 34082683
- SYT12: PMID 34082683
- HNRNPL: PMID 27939430
- PPARGC1A: PMID 27939430
References:
- Krebs J (2021) The Influence of Thyroid Hormone on Ca2+Signaling Pathways During Embryonal Development. Curr Top Med Chem. PMID 34082683
- Krebs J (2017) Implications of the thyroid hormone on neuronal development with special emphasis on the calmodulin-kinase IV pathway. Biochim Biophys Acta Mol Cell Res. PMID 27939430
- Ortega-Martínez S (2015) A new perspective on the role of the CREB family of transcription factors in memory consolidation via adult hippocampal neurogenesis. Front Mol Neurosci. PMID 26379491